Carbohydrates and related molecules in Roseomonas aerilata DSM 19363
Subsystem of EMBL GEMs Roseomonas aerilata DSM 19363, a genome-scale metabolic model of Roseomonas aerilata DSM 19363. It holds 8 reactions and 5 genes.
The model file names no subsystems; reactions are grouped by the subsystem or pathway that their identifiers have in BiGG, VMH, KEGG or MetaCyc, so a group may be only a fragment of its pathway.

reaction | equation | compartment | EC | gene rule | PMID
Aldehyde dehydrogenase  propanal  NAD | H2O + Nicotinamide adenine dinucleotide + Propanal => 2 H+ + Nicotinamide adenine dinucleotide - reduced + Propionate (n-C3:0) | cytosol | - | WP_043831106.1 | -
Aldehyde dehydrogenase  aminoacetaldehyde  NAD | H2O + Nicotinamide adenine dinucleotide + Aminoacetaldehyde => Glycine + H+ + Nicotinamide adenine dinucleotide - reduced | cytosol | - | WP_043831106.1 | -
Aldehyde dehydrogenase  hexanal  NAD | H2O + Nicotinamide adenine dinucleotide + Hexanal => 2 H+ + Hexanoate (n-C6:0) + Nicotinamide adenine dinucleotide - reduced | cytosol | 1.2.1.3, 1.2.1.36, 1.2.1.48 | WP_043831106.1 | -
FORAMD | H2O + Formamide => Formate + Ammonium | cytosol | 3.5.1.49 | WP_043833778.1 | -
Galactarate dehydratase | D Galactarate => H2O + 5 Dehydro 4 deoxy D glucarate | cytosol | 4.2.1.42 | WP_043839737.1 | -
5 dehydro 4 deoxyglucarate aldolase | 5 Dehydro 4 deoxy D glucarate => Pyruvate + 2 Hydroxy 3 oxopropanoate | cytosol | 4.1.2.20 | - | -
2 hydroxy 3 oxopropionate reductase  NAD | (R)-Glycerate + Nicotinamide adenine dinucleotide <=> H+ + Nicotinamide adenine dinucleotide - reduced + 2 Hydroxy 3 oxopropanoate | cytosol | 1.1.1, 1.1.1.60 | WP_043839841.1 | -
Tartrate decarboxylase | H+ + L-tartrate => CO2 + (R)-Glycerate | cytosol | 4.1.1.73 | WP_043829238.1 | -